Molybdopterin biosynthesis in Oryza glumipatula

Class: Cofactor biosynthesis. Proteins placed by automatic annotation (unreviewed entries).

Member: molybdopterin synthase (EC 2.8.1.12). Genes: OGLUM02G03220 (A0A0D9YM61)
  2 [molybdopterin-synthase sulfur-carrier protein]-C-terminal-Gly-aminoethanethioate + cyclic pyranopterin phosphate + H2O = molybdopterin + 2 [molybdopterin-synthase sulfur-carrier protein]-C-terminal Gly-Gly + 2 H(+) [RHEA:26333]
Member: molybdopterin molybdotransferase (EC 2.10.1.1); molybdopterin adenylyltransferase (EC 2.7.7.75). Genes: OGLUM04G28250 (A0A0D9ZRY1)
  adenylyl-molybdopterin + molybdate = Mo-molybdopterin + AMP + H(+) [RHEA:35047]
  molybdopterin + ATP + H(+) = adenylyl-molybdopterin + diphosphate [RHEA:31331]
Member: molybdopterin-synthase adenylyltransferase (EC 2.7.7.80); molybdopterin synthase sulfurtransferase (EC 2.8.1.11). Genes: MOCS3 (A0A0D9YT07)
  [molybdopterin-synthase sulfur-carrier protein]-C-terminal Gly-Gly + ATP + H(+) = [molybdopterin-synthase sulfur-carrier protein]-C-terminal Gly-Gly-AMP + diphosphate [RHEA:43616]
  [molybdopterin-synthase sulfur-carrier protein]-C-terminal Gly-Gly-AMP + S-sulfanyl-L-cysteinyl-[cysteine desulfurase] + AH2 = [molybdopterin-synthase sulfur-carrier protein]-C-terminal-Gly-aminoethanethioate + L-cysteinyl-[cysteine desulfurase] + A + AMP + 2 H(+) [RHEA:48612]
Member: GTP 3',8-cyclase (EC 4.1.99.22). Genes: OGLUM02G11150 (A0A0D9YQ35)
  GTP + AH2 + S-adenosyl-L-methionine = (8S)-3',8-cyclo-7,8-dihydroguanosine 5'-triphosphate + 5'-deoxyadenosine + L-methionine + A + H(+) [RHEA:49576]
Member: cyclic pyranopterin monophosphate synthase (EC 4.6.1.17). Genes: OGLUM04G14810 (A0A0D9ZLP8)
  (8S)-3',8-cyclo-7,8-dihydroguanosine 5'-triphosphate = cyclic pyranopterin phosphate + diphosphate [RHEA:49580]
Member: cyclic pyranopterin monophosphate synthase (EC 4.6.1.17); GTP 3',8-cyclase (EC 4.1.99.22). Genes: OGLUM12G14870 (A0A0E0BT55)
  (8S)-3',8-cyclo-7,8-dihydroguanosine 5'-triphosphate = cyclic pyranopterin phosphate + diphosphate [RHEA:49580]
  GTP + AH2 + S-adenosyl-L-methionine = (8S)-3',8-cyclo-7,8-dihydroguanosine 5'-triphosphate + 5'-deoxyadenosine + L-methionine + A + H(+) [RHEA:49576]
Other members. Genes: OGLUM02G20950 (A0A0D9YTQ0)
